Lysine biosynthesis - Arthrobacter zhaoxinii
KEGG pathway azx00300
Organism: Arthrobacter zhaoxinii (Prokaryotes > Bacteria > Actinomycetota > Arthrobacter)
The steps and any description are KEGG's general ones. This genome's genes are matched to them by orthology.
Class: Metabolism > Amino acid metabolism

Lysine biosynthesis, succinyl-DAP pathway, aspartate => lysine (module M00016, complete in this genome)
1. L-Aspartate => 4-Phospho-L-aspartate. ATP + L-Aspartate <=> ADP + 4-Phospho-L-aspartate (R00480, EC 2.7.2.4). Catalysed by aspartate kinase: N2K95_01060.
2. 4-Phospho-L-aspartate => L-Aspartate 4-semialdehyde. L-Aspartate 4-semialdehyde + Orthophosphate + NADP+ <=> 4-Phospho-L-aspartate + NADPH + H+ (R02291, EC 1.2.1.11). Catalysed by aspartate-semialdehyde dehydrogenase: asd (N2K95_12915).
3. L-Aspartate 4-semialdehyde => (2S,4S)-4-Hydroxy-2,3,4,5-tetrahydrodipicolinate. L-Aspartate 4-semialdehyde + Pyruvate <=> (2S,4S)-4-Hydroxy-2,3,4,5-tetrahydrodipicolinate + H2O (R10147, EC 4.3.3.7). Catalysed by 4-hydroxy-tetrahydrodipicolinate synthase: N2K95_01560, dapA (N2K95_05610), N2K95_14760.
4. (2S,4S)-4-Hydroxy-2,3,4,5-tetrahydrodipicolinate => 2,3,4,5-Tetrahydrodipicolinate. 2,3,4,5-Tetrahydrodipicolinate + NAD+ + H2O <=> (2S,4S)-4-Hydroxy-2,3,4,5-tetrahydrodipicolinate + NADH + H+ (R04198, EC 1.17.1.8). Catalysed by 4-hydroxy-tetrahydrodipicolinate reductase: dapB (N2K95_05595). Alternatively: 2,3,4,5-Tetrahydrodipicolinate + NADP+ + H2O <=> (2S,4S)-4-Hydroxy-2,3,4,5-tetrahydrodipicolinate + NADPH + H+ (R04199, EC 1.17.1.8). Catalysed by 4-hydroxy-tetrahydrodipicolinate reductase: dapB.
5. 2,3,4,5-Tetrahydrodipicolinate => N-Succinyl-2-L-amino-6-oxoheptanedioate. Succinyl-CoA + 2,3,4,5-Tetrahydrodipicolinate + H2O <=> CoA + N-Succinyl-2-L-amino-6-oxoheptanedioate (R04365, EC 2.3.1.117). Catalysed by 2,3,4,5-tetrahydropyridine-2,6-dicarboxylate N-succinyltransferase: dapD (N2K95_12070).
6. N-Succinyl-2-L-amino-6-oxoheptanedioate <=> N-Succinyl-LL-2,6-diaminoheptanedioate. N-Succinyl-LL-2,6-diaminoheptanedioate + 2-Oxoglutarate <=> N-Succinyl-2-L-amino-6-oxoheptanedioate + L-Glutamate (R04475, EC 2.6.1.17). Catalysed by acetylornithine/N-succinyldiaminopimelate aminotransferase: N2K95_05855; N-succinyldiaminopimelate aminotransferase: N2K95_10455.
7. N-Succinyl-LL-2,6-diaminoheptanedioate => LL-2,6-Diaminoheptanedioate. N-Succinyl-LL-2,6-diaminoheptanedioate + H2O <=> Succinate + LL-2,6-Diaminoheptanedioate (R02734, EC 3.5.1.18). Catalysed by succinyl-diaminopimelate desuccinylase: dapE (N2K95_12065).
8. LL-2,6-Diaminoheptanedioate <=> meso-2,6-Diaminoheptanedioate (R02735, EC 5.1.1.7). Catalysed by diaminopimelate epimerase: dapF (N2K95_05680).
9. meso-2,6-Diaminoheptanedioate => L-Lysine. meso-2,6-Diaminoheptanedioate <=> L-Lysine + CO2 (R00451, EC 4.1.1.20). Catalysed by diaminopimelate decarboxylase: lysA (N2K95_11155).

Further reactions
2-Oxoadipate <=> L-2-Aminoadipate. L-2-Aminoadipate + 2-Oxoglutarate <=> 2-Oxoadipate + L-Glutamate (R01939, EC 2.6.1.39). Catalysed by 2-aminoadipate transaminase: N2K95_15475.
meso-2,6-Diaminoheptanedioate => UDP-N-acetylmuramoyl-L-alanyl-gamma-D-glutamyl-meso-2,6-diaminopimelate. ATP + UDP-N-acetylmuramoyl-L-alanyl-D-glutamate + meso-2,6-Diaminoheptanedioate <=> ADP + Orthophosphate + UDP-N-acetylmuramoyl-L-alanyl-gamma-D-glutamyl-meso-2,6-diaminopimelate (R02788, EC 6.3.2.13). Catalysed by UDP-N-acetylmuramoyl-L-alanyl-D-glutamate--2,6-diaminopimelate ligase: N2K95_06215.
UDP-N-acetylmuramoyl-L-alanyl-gamma-D-glutamyl-meso-2,6-diaminopimelate => UDP-N-acetylmuramoyl-L-alanyl-D-glutamyl-6-carboxy-L-lysyl-D-alanyl-D-alanine. ATP + UDP-N-acetylmuramoyl-L-alanyl-gamma-D-glutamyl-meso-2,6-diaminopimelate + D-Alanyl-D-alanine <=> ADP + Orthophosphate + UDP-N-acetylmuramoyl-L-alanyl-D-glutamyl-6-carboxy-L-lysyl-D-alanyl-D-alanine (R04617, EC 6.3.2.10). Catalysed by UDP-N-acetylmuramoyl-tripeptide--D-alanyl-D-alanine ligase: N2K95_06220.
L-Homoserine <=> L-Aspartate 4-semialdehyde. L-Homoserine + NAD+ <=> L-Aspartate 4-semialdehyde + NADH + H+ (R01773, EC 1.1.1.3). Catalysed by homoserine dehydrogenase: N2K95_11150.
L-Homoserine <=> L-Aspartate 4-semialdehyde. L-Homoserine + NADP+ <=> L-Aspartate 4-semialdehyde + NADPH + H+ (R01775, EC 1.1.1.3). Catalysed by homoserine dehydrogenase: N2K95_11150.

Modules complete in this genome
Lysine biosynthesis, succinyl-DAP pathway, aspartate => lysine (M00016)
